Protein biosynthesis > mRNA quality control > NGD No-Go Decay > Ribosome-associated Quality Control (RQC) complex > component RQC2
Oryza brachyantha, MapMan bin assignment (PLAZA 5.0)

Identifier: 17.3.3.2.3
Parent bin: Protein biosynthesis > mRNA quality control > NGD No-Go Decay > Ribosome-associated Quality Control (RQC) complex

Genes assigned to this bin (1):
- LOC102708859 (nuclear export mediator factor NEMF)
